Pathway: Monobactam biosynthesis - Comamonas flocculans
KEGG pathway cof00261
Organism: Comamonas flocculans (Prokaryotes > Bacteria > Betaproteobacteria > Comamonas)
The steps and any description are KEGG's general ones. This genome's genes are matched to them by orthology.
Class: Metabolism > Biosynthesis of other secondary metabolites

Reactions
* L-Aspartate => 4-Phospho-L-aspartate. ATP + L-Aspartate <=> ADP + 4-Phospho-L-aspartate (R00480, EC 2.7.2.4). Catalysed by aspartate kinase: FOZ74_11085.
* Sulfate => Adenylyl sulfate. ATP + Sulfate <=> Diphosphate + Adenylyl sulfate (R00529, EC 2.7.7.4). Catalysed by sulfate adenylyltransferase subunit 1: FOZ74_04635; sulfate adenylyltransferase subunit 2: cysD (FOZ74_04630).
* Pyruvate + L-Aspartate 4-semialdehyde => (2S,4S)-4-Hydroxy-2,3,4,5-tetrahydrodipicolinate. L-Aspartate 4-semialdehyde + Pyruvate <=> (2S,4S)-4-Hydroxy-2,3,4,5-tetrahydrodipicolinate + H2O (R10147, EC 4.3.3.7). Catalysed by 4-hydroxy-tetrahydrodipicolinate synthase: FOZ74_01340.
* (2S,4S)-4-Hydroxy-2,3,4,5-tetrahydrodipicolinate => 2,3,4,5-Tetrahydrodipicolinate. 2,3,4,5-Tetrahydrodipicolinate + NAD+ + H2O <=> (2S,4S)-4-Hydroxy-2,3,4,5-tetrahydrodipicolinate + NADH + H+ (R04198, EC 1.17.1.8). Catalysed by 4-hydroxy-tetrahydrodipicolinate reductase: dapB (FOZ74_06535).
* (2S,4S)-4-Hydroxy-2,3,4,5-tetrahydrodipicolinate => 2,3,4,5-Tetrahydrodipicolinate. 2,3,4,5-Tetrahydrodipicolinate + NADP+ + H2O <=> (2S,4S)-4-Hydroxy-2,3,4,5-tetrahydrodipicolinate + NADPH + H+ (R04199, EC 1.17.1.8). Catalysed by 4-hydroxy-tetrahydrodipicolinate reductase: dapB.
* (S)-4-Hydroxymandelate => 4-Hydroxyphenylglyoxylate. (S)-4-Hydroxymandelate + Oxygen <=> 4-Hydroxyphenylglyoxylate + Hydrogen peroxide (R06633, EC 1.1.3.46). Catalysed by 4-hydroxymandelate oxidase: FOZ74_09250.

Other genes on the map
* asd (FOZ74_03395): aspartate-semialdehyde dehydrogenase [K00133; EC 1.2.1.11]
